Adenosylcobalamin biosynthesis in Frigidibacter mobilis

Class: Cofactor biosynthesis. Proteins placed by automatic annotation (unreviewed entries).

Sub-pathway: cob(II)yrinate a,c-diamide from precorrin-2 (aerobic route)
Step 9 of 10: hydrogenobyrinic acid a,c-diamide synthase (glutamine-hydrolyzing) (EC 6.3.5.9). Genes: cobB (AKL17_0056, A0A159Z0B1)
  hydrogenobyrinate + 2 L-glutamine + 2 ATP + 2 H2O = hydrogenobyrinate a,c-diamide + 2 L-glutamate + 2 ADP + 2 phosphate + 2 H(+) [RHEA:12544]

Sub-pathway: adenosylcobalamin from cob(II)yrinate a,c-diamide
Step 2 of 7: corrinoid adenosyltransferase (EC 2.5.1.17). Genes: AKL17_0401 (A0A165SFZ8)
  2 cob(II)yrinate a,c diamide + reduced [electron-transfer flavoprotein] + 2 ATP = 2 adenosylcob(III)yrinate a,c-diamide + 2 triphosphate + oxidized [electron-transfer flavoprotein] + 3 H(+) [RHEA:11528]
  2 cob(II)alamin + reduced [electron-transfer flavoprotein] + 2 ATP = 2 adenosylcob(III)alamin + 2 triphosphate + oxidized [electron-transfer flavoprotein] + 3 H(+) [RHEA:28671]
Step 2 of 7: corrinoid adenosyltransferase (EC 2.5.1.17). Genes: AKL17_0072 (A0A159Z0E6)
  2 cob(II)alamin + reduced [electron-transfer flavoprotein] + 2 ATP = 2 adenosylcob(III)alamin + 2 triphosphate + oxidized [electron-transfer flavoprotein] + 3 H(+) [RHEA:28671]
  2 cob(II)yrinate a,c diamide + reduced [electron-transfer flavoprotein] + 2 ATP = 2 adenosylcob(III)yrinate a,c-diamide + 2 triphosphate + oxidized [electron-transfer flavoprotein] + 3 H(+) [RHEA:11528]
Step 5 of 7: adenosylcobinamide-phosphate guanylyltransferase (EC 2.7.7.62); adenosylcobinamide kinase (EC 2.7.1.156). Genes: AKL17_0002 (A0A159Z088)
  adenosylcob(III)inamide phosphate + GTP + H(+) = adenosylcob(III)inamide-GDP + diphosphate [RHEA:22712]
  adenosylcob(III)inamide + GTP = adenosylcob(III)inamide phosphate + GDP + H(+) [RHEA:15765]
  adenosylcob(III)inamide + ATP = adenosylcob(III)inamide phosphate + ADP + H(+) [RHEA:15769]

Not placed at a step:
Member: threonine-phosphate decarboxylase (EC 4.1.1.81). Genes: AKL17_0074 (A0A159YY26)
  O-phospho-L-threonine + H(+) = (R)-1-aminopropan-2-yl phosphate + CO2 [RHEA:11492]
Other members. Genes: AKL17_0060 (A0A159YY02), AKL17_0064 (A0A159YY22), AKL17_0063 (A0A159YY57), cobQ (AKL17_0073, A0A159YY65), AKL17_0059 (A0A159YY70), cobD (AKL17_0075, A0A159YYF4), AKL17_0076 (A0A159Z0C7), AKL17_0057 (A0A165SEQ5)
